A KEGG organism pathway
Organism: Aegilops tauschii (wheat D) (Eukaryotes > Plants > Monocots > Grass family)
Derived from the reference map by orthology, which does not show that the pathway is active here.

## Interactions and regulation (reference wiring, genes placed by orthology)
* 109754104 [SEC13] group (109754104 [SEC13], 109731939 [SEC13], 109783293 [SEC13], 109773197 [SEC31]) binds 109779538 [SEC23] group (109779538 [SEC23], 109786393 [SEC23], 109758552 [SEC23], 109732323 [SEC23], 109744718 [SEC24], 109749735 [SEC24], 109772916 [SEC24]) and 109769108 [SAR1] group (109769108 [SAR1], 109757036 [SAR1], 109736264 [SAR1], 109770319 [SAR1]).
* 109762426 [PREB] group (109762426 [PREB], 109778665 [PREB], 109767845 [PREB], 109771807 [PREB]) activates 109769108 [SAR1] group.
* 109765482 [ERO1L] activates 109739073 [PDIA1] group (109739073 [PDIA1], 109756700 [PDIA1], 109756727 [PDIA1], 109752052 [PDIA1], 109746319 [PDIA1], 109759580 [PDIA1], 109750733 [PDIA1], 109756626 [PDIA1], 109774970 [PDIA6], 109754984 [PDIA6]).
* 109740409 [BCAP31] group (109740409 [BCAP31], 109780274 [BCAP31], 109752247 [BCAP31], 109774072 [BCAP31]) binds the complex of 109747466 [SSR1]/109777493 [SSR2] + 109741620 [SEC61A] group (109741620 [SEC61A], 109731640 [SEC61A], 109770287 [SEC61A], 109764831 [SEC61A], 109778801 [SEC61B], 109747555 [SEC61B], 109748165 [SEC61B], 109731464 [SEC61B], 109767819 [SEC61B], 109749393 [SEC61G], 109749441 [SEC61G]).
* 109785202 [UBXN1_4] group (109785202 [UBXN1_4], 109772044 [UBXN6], 109737845 [NSFL1C], 109749956 [NSFL1C]) binds 109754542 [VCP] group (109754542 [VCP], 109754549 [VCP], 109761564 [VCP], 109774084 [VCP], 109741935 [VCP], 109783428 [VCP], 109737655 [VCP]).
* 109756027 [NPLOC4] binds 109754542 [VCP] group and 109756277 [UFD1] group (109756277 [UFD1], 109753687 [UFD1], 109761079 [UFD1], 109761080 [UFD1], 109742223 [UFD1]).

## Genes
* 109741620: protein transport protein Sec61 subunit alpha-like [K10956]
* 109731640: protein transport protein Sec61 subunit alpha-like [K10956]
* 109770287: preprotein translocase subunit SECY, chloroplastic [K10956]
* 109764831: protein transport protein Sec61 subunit alpha-like [K10956]
* 109778801: protein transport protein Sec61 subunit beta-like [K09481]
* 109747555: protein transport protein Sec61 subunit beta-like [K09481]
* 109748165: protein transport protein Sec61 subunit beta-like [K09481]
* 109731464: protein transport protein Sec61 subunit beta-like [K09481]
* 109767819: uncharacterized protein LOC109767819 [K09481]
* 109749393: protein transport protein Sec61 subunit gamma-like [K07342]
* 109749441: protein transport protein Sec61 subunit gamma [K07342]
* 109779261: uncharacterized protein LOC109779261 [K12275]
* 109738042: dnaJ protein ERDJ2 [K09540]
* 109783812: dolichyl-diphosphooligosaccharide--protein glycosyltransferase subunit 1A [K12666]
* 109745918: dolichyl-diphosphooligosaccharide--protein glycosyltransferase subunit 1B [K12666]
* 109740775: dolichyl-diphosphooligosaccharide--protein glycosyltransferase subunit 2 [K12667]
* 109752285: dolichyl-diphosphooligosaccharide--protein glycosyltransferase subunit DAD1-like [K12668]
* 109752290: dolichyl-diphosphooligosaccharide--protein glycosyltransferase subunit DAD1-like [K12668]
* 109768939: dolichyl-diphosphooligosaccharide--protein glycosyltransferase subunit DAD2 [K12668]
* 109758869: dolichyl-diphosphooligosaccharide--protein glycosyltransferase 48 kDa subunit [K12670]
* 109741062: dolichyl-diphosphooligosaccharide--protein glycosyltransferase subunit STT3A [K07151; EC 2.4.99.18]
* 109758378: dolichyl-diphosphooligosaccharide--protein glycosyltransferase subunit STT3A-like [K07151; EC 2.4.99.18]
* 109736166: dolichyl-diphosphooligosaccharide--protein glycosyltransferase subunit STT3B [K07151; EC 2.4.99.18]
* 109749036: probable dolichyl-diphosphooligosaccharide--protein glycosyltransferase subunit 3 [K19478]
* 109737758: oligosaccharyltransferase complex subunit ostc-like [K26501]
* 109739958: transmembrane protein 258-like [K26502]
* 109737814: transmembrane protein 258-like isoform X1 [K26502]
* 109755666: transmembrane protein 258-like [K26502]
* 109778661: mannosyl-oligosaccharide glucosidase GCS1-like [K01228; EC 3.2.1.106]
* 109732208: heat shock 70 kDa protein 17 [K09486]
* 109748672: mediator of RNA polymerase II transcription subunit 37f-like [K09490; EC 5.6.1.10]
* 109765529: heat shock 70 kDa protein BIP5-like [K09490; EC 5.6.1.10]
* 109764454: heat shock 70 kDa protein BIP5-like [K09490; EC 5.6.1.10]
* 109753491: luminal-binding protein 2 [K09490; EC 5.6.1.10]
* 109782483: heat shock 70 kDa protein BIP5-like [K09490; EC 5.6.1.10]
* 109738229: mediator of RNA polymerase II transcription subunit 37f-like [K09490; EC 5.6.1.10]
* 109766975: dnaJ protein ERDJ3B isoform X1 [K09517]
* 109775728: dnaJ protein P58IPK homolog B [K09523]
* 109746175: heat shock protein 90-6, mitochondrial [K09487]
* 109735218: heat shock protein 90-5, chloroplastic [K09487]
* 109732828: endoplasmin homolog isoform X1 [K09487]
* 109773518: probable glucan 1,3-alpha-glucosidase [K05546; EC 3.2.1.207]
* 109778525: glucosidase 2 subunit beta [K08288]
* 109766335: calnexin homolog [K08054]
* 109766337: calnexin homolog [K08054]
* 109764957: calreticulin [K08057]
* 109766127: calreticulin-3 [K08057]
* 109746552: calreticulin-like [K08057]
* 109774541: mannosyl-oligosaccharide 1,2-alpha-mannosidase MNS1-like isoform X1 [K01230; EC 3.2.1.113]
* 109759492: mannosyl-oligosaccharide 1,2-alpha-mannosidase MNS3 [K23741; EC 3.2.1.209]
* 109762426: SEC12-like protein 1 [K14003]
* 109778665: SEC12-like protein 2 [K14003]
* 109767845: SEC12-like protein 2 [K14003]
* 109771807: SEC12-like protein 1 [K14003]
* 109769108: GTP-binding protein SAR1A-like [K07953; EC 3.6.5.-]
* 109757036: GTP-binding protein SAR1A-like [K07953; EC 3.6.5.-]
* 109736264: GTP-binding protein SAR1A-like [K07953; EC 3.6.5.-]
* 109770319: GTP-binding protein SAR1A [K07953; EC 3.6.5.-]
* 109754104: protein transport protein SEC13 homolog B-like [K14004]
* 109731939: protein transport protein SEC13 homolog B-like [K14004]
* 109783293: protein transport protein SEC13 homolog B-like [K14004]
* 109773197: protein transport protein SEC31 homolog B isoform X1 [K14005]
* 109779538: protein transport protein SEC23-like [K14006]
* 109786393: protein transport protein sec23-1 [K14006]
* 109758552: protein transport protein SEC23-like [K14006]
* 109732323: protein transport protein SEC23-like [K14006]
* 109744718: protein transport protein Sec24-like At3g07100 [K14007]
* 109749735: protein transport protein Sec24-like CEF [K14007]
* 109772916: protein transport protein Sec24-like CEF [K14007]
* 109775263: UDP-glucose:glycoprotein glucosyltransferase isoform X1 [K11718; EC 2.4.1.-]
* 109784486: alpha-mannosidase I MNS5 [K10084]
* 109776866: alpha-mannosidase I MNS4-like isoform X1 [K10085]
* 109786606: alpha-mannosidase I MNS4-like [K10085]
* 109739073: protein disulfide isomerase-like 1-5 [K09580; EC 5.3.4.1]
* 109756700: protein disulfide isomerase-like 1-4 [K09580; EC 5.3.4.1]
* 109756727: protein disulfide isomerase-like 1-4 [K09580; EC 5.3.4.1]
* 109752052: protein disulfide-isomerase [K09580; EC 5.3.4.1]
* 109746319: protein disulfide isomerase-like 5-3 isoform X1 [K09580; EC 5.3.4.1]
* 109759580: protein disulfide isomerase-like 5-2 [K09580; EC 5.3.4.1]
* 109750733: protein disulfide isomerase-like 1-2 [K09580; EC 5.3.4.1]
* 109756626: protein disulfide isomerase-like 1-4 [K09580; EC 5.3.4.1]
* 109774970: protein disulfide isomerase-like 2-1 [K09584; EC 5.3.4.1]
* 109754984: protein disulfide isomerase-like 2-3 [K09584; EC 5.3.4.1]
* 109765482: endoplasmic reticulum oxidoreductin-1-like [K10950; EC 1.8.4.-]
* 109787076: protein OS-9 homolog [K10088]
* 109747466: translocon-associated protein subunit alpha [K13249]
* 109777493: translocon-associated protein subunit beta [K13250]
* 109740409: B-cell receptor-associated protein 31-like [K14009]
* 109780274: B-cell receptor-associated protein 31-like [K14009]
* 109752247: B-cell receptor-associated protein 31-like [K14009]
* 109774072: uncharacterized protein LOC109774072 [K14009]
* 109755248: derlin-2 [K13989]
* 109743276: derlin-1 [K13989]
* 109785202: plant UBX domain-containing protein 11 [K24348]
* 109772044: plant UBX domain-containing protein 2 [K14011]
* 109737845: plant UBX domain-containing protein 4-like [K14012]
* 109749956: plant UBX domain-containing protein 4-like [K14012]
* 109754542: cell division control protein 48 homolog E-like [K13525]
* 109754549: cell division control protein 48 homolog E [K13525]
* 109761564: cell division control protein 48 homolog E-like [K13525]
* 109774084: cell division control protein 48 homolog E-like [K13525]
* 109741935: cell division control protein 48 homolog E-like [K13525]
* 109783428: cell division control protein 48 homolog D-like [K13525]
* 109737655: cell division control protein 48 homolog D-like [K13525]
* 109756027: NPL4-like protein [K14015]
* 109756277: ubiquitin fusion degradation protein 1 homolog isoform X1 [K14016]
* 109753687: ubiquitin fusion degradation protein 1 homolog [K14016]
* 109761079: ubiquitin fusion degradation protein 1 homolog [K14016]
* 109761080: ubiquitin fusion degradation protein 1 homolog [K14016]
* 109742223: ubiquitin fusion degradation protein 1 homolog [K14016]
* 109741152: heat shock cognate 70 kDa protein 2 [K03283]
* 109761115: heat shock cognate 70 kDa protein 2-like [K03283]
* 109756071: heat shock cognate 70 kDa protein 2-like [K03283]
* 109763346: heat shock cognate 70 kDa protein 2-like [K03283]
* 109747067: heat shock cognate 70 kDa protein-like [K03283]
* 109751353: heat shock cognate 70 kDa protein 2-like [K03283]
* 109768748: heat shock cognate 70 kDa protein-like [K03283]
* 109745079: probable mediator of RNA polymerase II transcription subunit 37c [K03283]
* 109751487: heat shock cognate 70 kDa protein [K03283]
* 109736734: heat shock cognate 70 kDa protein-like [K03283]
* 109787241: heat shock 70 kDa protein 6, chloroplastic-like [K03283]
* 109787315: heat shock cognate 70 kDa protein-like [K03283]
* 109786458: heat shock cognate 70 kDa protein 2-like [K03283]
* 109782177: stromal 70 kDa heat shock-related protein, chloroplastic-like [K03283]
* 109741660: dnaJ protein homolog [K09503]
* 109780681: dnaJ protein homolog 2-like isoform X1 [K09503]
* 109769754: dnaJ protein homolog 2-like [K09503]
* 109733573: chaperone protein dnaJ 49 [K09518]
* 109787428: chaperone protein dnaJ 49 [K09518]
* 109738213: heat shock protein 83 [K04079]
* 109786138: heat shock protein 81-3 [K04079]
* 109742829: heat shock protein 81-1 [K04079]
* 109743763: uncharacterized protein LOC109743763 [K09562]
* 109765141: hsp70-binding protein 1-like isoform X1 [K09562]
* 109762054: hsp70 nucleotide exchange factor FES1 [K09562]
* 109747898: 17.5 kDa class II heat shock protein-like [K13993]
* 109777353: 16.6 kDa heat shock protein-like [K13993]
* 109777695: 16.9 kDa class I heat shock protein 1-like [K13993]
* 109777704: 16.9 kDa class I heat shock protein 1-like [K13993]
* 109739422: 16.0 kDa heat shock protein, peroxisomal-like [K13993]
* 109740043: 17.5 kDa class II heat shock protein-like [K13993]
* 109740291: 24.1 kDa heat shock protein, mitochondrial-like isoform X1 [K13993]
* 109738375: 16.9 kDa class I heat shock protein 1 [K13993]
* 109738376: 16.9 kDa class I heat shock protein 2-like [K13993]
* 109738378: 16.9 kDa class I heat shock protein 1-like [K13993]
* 109738381: 16.9 kDa class I heat shock protein 1-like [K13993]
* 109738983: 21.9 kDa heat shock protein-like [K13993]
* 109764307: 17.4 kDa class I heat shock protein-like [K13993]
* 109744286: 17.9 kDa class I heat shock protein-like [K13993]
* 109772528: 17.5 kDa class II heat shock protein-like [K13993]
* 109783625: small heat shock protein, chloroplastic [K13993]
* 109757342: 16.6 kDa heat shock protein-like [K13993]
* 109760406: 17.9 kDa class I heat shock protein-like [K13993]
* 109764392: 17.4 kDa class I heat shock protein-like [K13993]
* 109787065: 16.9 kDa class I heat shock protein 1-like [K13993]
* 109787066: 16.9 kDa class I heat shock protein 1-like [K13993]
* 109778448: 16.9 kDa class I heat shock protein 1-like [K13993]
* 109757387: 17.9 kDa class I heat shock protein-like [K13993]
* 109757388: 17.9 kDa class I heat shock protein [K13993]
* 109757389: 17.9 kDa class I heat shock protein [K13993]
* 109786126: small heat shock protein, chloroplastic-like [K13993]
* 109785076: 17.5 kDa class II heat shock protein-like [K13993]
* 109775282: 17.5 kDa class II heat shock protein-like [K13993]
* 109775290: 17.5 kDa class II heat shock protein [K13993]
* 109775301: 19.0 kDa class II heat shock protein-like [K13993]
* 109747953: 18.9 kDa heat shock protein-like [K13993]
* 109782098: 23.6 kDa heat shock protein, mitochondrial [K13993]
* 109780124: 26.2 kDa heat shock protein, mitochondrial-like [K13993]
* 109780125: 26.2 kDa heat shock protein, mitochondrial-like [K13993]
* 109780126: 26.2 kDa heat shock protein, mitochondrial-like [K13993]
* 109780128: 26.2 kDa heat shock protein, mitochondrial-like [K13993]
* 109780129: 26.2 kDa heat shock protein, mitochondrial-like [K13993]
* 109780130: 26.2 kDa heat shock protein, mitochondrial-like [K13993]
* 109760069: 26.2 kDa heat shock protein, mitochondrial-like [K13993]
* 109773839: 17.9 kDa heat shock protein 2-like [K13993]
* 109765631: 26.2 kDa heat shock protein, mitochondrial-like [K13993]
* 109733793: 23.2 kDa heat shock protein-like [K13993]
* 109767066: 18.8 kDa class V heat shock protein [K13993]
* 109774760: 17.5 kDa class II heat shock protein-like [K13993]
* 109769910: 26.2 kDa heat shock protein, mitochondrial-like [K13993]
* 109775571: 17.5 kDa class II heat shock protein-like [K13993]
* 109775592: 17.5 kDa class II heat shock protein-like [K13993]
* 109747669: small heat shock protein, chloroplastic-like [K13993]
* 109767608: 18.6 kDa class III heat shock protein-like [K13993]
* 109771194: 17.9 kDa heat shock protein 2-like [K13993]
* 109744285: 17.9 kDa class I heat shock protein-like [K13993]
* 109735494: ubiquitin thioesterase OTU1 [K13719; EC 3.1.2.-]
* 109736013: phospholipase A-2-activating protein [K14018]
* 109740859: ubiquitin receptor RAD23d-like [K10839]
* 109766915: ubiquitin receptor RAD23b-like [K10839]
* 109772038: probable ubiquitin receptor RAD23 [K10839]
* 109759479: ubiquitin domain-containing protein DSK2a-like [K04523]
* 109750339: ubiquitin domain-containing protein DSK2a-like isoform X1 [K04523]
* 109753701: peptide-N(4)-(N-acetyl-beta- glucosaminyl)asparagine amidase isoform X1 [K01456; EC 3.5.1.52]
* 109765567: ataxin-3 homolog [K11863; EC 3.4.22.-]
* 109744239: putative ataxin-3 homolog [K11863; EC 3.4.22.-]
* 109782420: probable ubiquitin conjugation factor E4 [K10597; EC 2.3.2.27]
* 109731420: eukaryotic translation initiation factor 2 subunit alpha homolog [K03237]
* 109787463: eukaryotic translation initiation factor 2 subunit alpha homolog [K03237]
* 109737481: eukaryotic translation initiation factor 2 subunit alpha homolog [K03237]
* 109739065: subtilisin-like protease SBT6.1 [K08653; EC 3.4.21.112]
* 109750659: serine/threonine-protein kinase/endoribonuclease IRE1-like isoform X1 [K08852; EC 2.7.11.1, 3.1.26.-]
* 109741942: probable E3 ubiquitin ligase SUD1 [K10661; EC 2.3.2.27]
* 109764002: probable E3 ubiquitin ligase SUD1 [K10661; EC 2.3.2.27]
* 109760800: probable E3 ubiquitin ligase SUD1 [K10661; EC 2.3.2.27]
* 109760803: probable E3 ubiquitin ligase SUD1 [K10661; EC 2.3.2.27]
* 109763611: probable E3 ubiquitin ligase SUD1 [K10661; EC 2.3.2.27]
* 109736242: probable E3 ubiquitin ligase SUD1 isoform X1 [K10661; EC 2.3.2.27]
* 109773070: probable E3 ubiquitin ligase SUD1 [K10661; EC 2.3.2.27]
* 109742832: ubiquitin-conjugating enzyme E2 32 [K10578; EC 2.3.2.23]
* 109784948: ubiquitin-conjugating enzyme E2 34-like [K04554; EC 2.3.2.23]
* 109751490: ubiquitin-conjugating enzyme E2 7 [K10575; EC 2.3.2.23]
* 109768753: ubiquitin-conjugating enzyme E2 7-like [K10575; EC 2.3.2.23]
* 109775803: ubiquitin-conjugating enzyme E2 7-like [K10575; EC 2.3.2.23]
* 109757290: ERAD-associated E3 ubiquitin-protein ligase HRD1-like [K10601; EC 2.3.2.27]
* 109752136: ERAD-associated E3 ubiquitin-protein ligase HRD1-like [K10601; EC 2.3.2.27]
* 109752171: uncharacterized protein LOC109752171 [K10666; EC 2.3.2.27]
* 109783121: uncharacterized protein LOC109783121 [K10666; EC 2.3.2.27]
* 109732108: E3 ubiquitin-protein ligase RMA1H1-like [K10666; EC 2.3.2.27]
* 109742480: E3 ubiquitin-protein ligase RNF5-like [K10666; EC 2.3.2.27]
* 109753739: E3 ubiquitin-protein ligase RNF185-like [K10666; EC 2.3.2.27]
* 109734875: E3 ubiquitin-protein ligase RNF5-like [K10666; EC 2.3.2.27]
* 109751106: ERAD-associated E3 ubiquitin-protein ligase component HRD3 [K14026]
* 109744768: E3 ubiquitin protein ligase RIN2-like [K10636; EC 2.3.2.36]
* 109757815: E3 ubiquitin-protein ligase CHIP-like isoform X1 [K09561; EC 2.3.2.27]
* 109742246: E3 ubiquitin-protein ligase CHIP [K09561; EC 2.3.2.27]
* 109739350: ubiquitin-conjugating enzyme E2 28-like [K06689; EC 2.3.2.23]
* 109762359: ubiquitin-conjugating enzyme E2-17 kDa-like [K06689; EC 2.3.2.23]
* 109753556: ubiquitin-conjugating enzyme E2 28-like isoform X1 [K06689; EC 2.3.2.23]
* 109748341: ubiquitin-conjugating enzyme E2-17 kDa-like [K06689; EC 2.3.2.23]
* 109761505: ubiquitin-conjugating enzyme E2 28 [K06689; EC 2.3.2.23]
* 109763406: ubiquitin-conjugating enzyme E2 28-like [K06689; EC 2.3.2.23]
* 109754712: ubiquitin-conjugating enzyme E2 28-like [K06689; EC 2.3.2.23]
* 109783496: ubiquitin-conjugating enzyme E2 28-like [K06689; EC 2.3.2.23]
* 109770392: ubiquitin-conjugating enzyme E2 5A [K06689; EC 2.3.2.23]
* 109735650: uncharacterized protein LOC109735650 [K06689; EC 2.3.2.23]
* 109777151: E3 ubiquitin-protein ligase RBX1-like [K03868; EC 2.3.2.32]
* 109737146: RING-box protein 1-like [K03868; EC 2.3.2.32]
* 109765974: cullin-1 isoform X1 [K03347]
* 109738966: cullin-1-like [K03347]
* 109741013: SKP1-like protein 4 [K03094]
* 109738030: SKP1-like protein 1A [K03094]
* 109777844: SKP1-like protein 1B [K03094]
* 109777845: SKP1-like protein 1A [K03094]
* 109777916: SKP1-like protein 1A isoform X1 [K03094]
* 109739276: SKP1-like protein 4 [K03094]
* 109739861: SKP1-like protein 1A [K03094]
* 109739863: SKP1-like protein 1A [K03094]
* 109738826: SKP1-like protein 1A isoform X1 [K03094]
* 109780380: SKP1-like protein 11 [K03094]
* 109757294: SKP1-like protein 1A [K03094]
* 109778508: SKP1-like protein 4 [K03094]
* 109765502: SKP1-like protein 1A [K03094]
* 109765503: SKP1-like protein 1A isoform X1 [K03094]
* 109765504: SKP1-like protein 1A [K03094]
* 109786254: SKP1-like protein 1B [K03094]
* 109747449: SKP1-like protein 4 [K03094]
* 109784277: SKP1-like protein 1B [K03094]
* 109765505: SKP1-like protein 1A [K03094]
* 109765506: SKP1-like protein 1A [K03094]
* 109768388: SKP1-like protein 1B [K03094]
* 109778923: SKP1-like protein 1A [K03094]
* 109783394: SKP1-like protein 4 [K03094]
* 109779096: SKP1-like protein 1B isoform X1 [K03094]
* 109767932: SKP1-like protein 1A [K03094]
* 109767474: SKP1-like protein 1B [K03094]
* 109765120: SKP1-like protein 1A [K03094]
* 109773898: SKP1-like protein 1A [K03094]
* 109731751: SKP1-like protein 1B [K03094]
* 109731752: SKP1-like protein 1B isoform X1 [K03094]
* 109772398: SKP1-like protein 4 [K03094]
* 109736328: SKP1-like protein 1B isoform X1 [K03094]
* 109736331: SKP1-like protein 1B [K03094]
* 109736344: SKP1-like protein 1A [K03094]
* 109745567: SKP1-like protein 11 [K03094]
* 109741575: SKP1-like protein 13 [K03094]

Name of this pathway: Protein processing in endoplasmic reticulum - Aegilops tauschii (wheat D)
KEGG pathway ats04141
Class: Genetic Information Processing > Folding, sorting and degradation
